Pathway: Riboflavin metabolism - Leuconostoc garlicum
KEGG pathway lgc00740
Organism: Leuconostoc garlicum (Prokaryotes > Bacteria > Bacilli > Leuconostoc)
Projected from a reference pathway through KEGG orthologs, so not all of it need apply to this organism.
Class: Metabolism > Metabolism of cofactors and vitamins

Riboflavin biosynthesis, plants and bacteria, GTP => riboflavin/FMN/FAD (module M00125, complete in this genome):
(1) GTP => 2,5-Diamino-6-(5-phospho-D-ribosylamino)pyrimidin-4(3H)-one. GTP + 4 H2O <=> Formate + 2,5-Diamino-6-(5-phospho-D-ribosylamino)pyrimidin-4(3H)-one + 2 Orthophosphate (R00425, EC 3.5.4.25). Catalysed by 3,4-dihydroxy 2-butanone 4-phosphate synthase / GTP cyclohydrolase II: A9176_06365.
(2) 2,5-Diamino-6-(5-phospho-D-ribosylamino)pyrimidin-4(3H)-one => 5-Amino-6-(5'-phosphoribosylamino)uracil. 2,5-Diamino-6-(5-phospho-D-ribosylamino)pyrimidin-4(3H)-one + H2O <=> 5-Amino-6-(5'-phosphoribosylamino)uracil + Ammonia (R03459, EC 3.5.4.26). Catalysed by diaminohydroxyphosphoribosylaminopyrimidine deaminase / 5-amino-6-(5-phosphoribosylamino)uracil reductase: A9176_06355.
(3) 5-Amino-6-(5'-phosphoribosylamino)uracil => 5-Amino-6-(5'-phospho-D-ribitylamino)uracil. 5-Amino-6-(5'-phospho-D-ribitylamino)uracil + NADP+ <=> 5-Amino-6-(5'-phosphoribosylamino)uracil + NADPH + H+ (R03458, EC 1.1.1.193). Catalysed by diaminohydroxyphosphoribosylaminopyrimidine deaminase / 5-amino-6-(5-phosphoribosylamino)uracil reductase: A9176_06355.
(4) 5-Amino-6-(5'-phospho-D-ribitylamino)uracil => 5-Amino-6-(1-D-ribitylamino)uracil. 5-Amino-6-(5'-phospho-D-ribitylamino)uracil + H2O <=> 5-Amino-6-(1-D-ribitylamino)uracil + Orthophosphate (R07280, EC 3.1.3.104). Catalysed by FMN hydrolase / 5-amino-6-(5-phospho-D-ribitylamino)uracil phosphatase: A9176_02415.
(5) New starting compound: D-Ribulose 5-phosphate => L-3,4-Dihydroxybutan-2-one 4-phosphate. D-Ribulose 5-phosphate <=> L-3,4-Dihydroxybutan-2-one 4-phosphate + Formate (R07281, EC 4.1.99.12). Catalysed by 3,4-dihydroxy 2-butanone 4-phosphate synthase / GTP cyclohydrolase II: A9176_06365.
(6) 5-Amino-6-(1-D-ribitylamino)uracil + L-3,4-Dihydroxybutan-2-one 4-phosphate => 6,7-Dimethyl-8-(D-ribityl)lumazine. 5-Amino-6-(1-D-ribitylamino)uracil + L-3,4-Dihydroxybutan-2-one 4-phosphate <=> 6,7-Dimethyl-8-(D-ribityl)lumazine + 2 H2O + Orthophosphate (R04457, EC 2.5.1.78). Catalysed by 6,7-dimethyl-8-ribityllumazine synthase: A9176_06370.
(7) 6,7-Dimethyl-8-(D-ribityl)lumazine => Riboflavin. 2 6,7-Dimethyl-8-(D-ribityl)lumazine <=> Riboflavin + 5-Amino-6-(1-D-ribitylamino)uracil (R00066, EC 2.5.1.9). Catalysed by riboflavin synthase: A9176_06360.
(8) Riboflavin => FMN. ATP + Riboflavin <=> ADP + FMN (R00549, EC 2.7.1.26). Catalysed by riboflavin kinase / FMN adenylyltransferase: A9176_07835.
(9) FMN => FAD. ATP + FMN <=> Diphosphate + FAD (R00161, EC 2.7.7.2). Catalysed by riboflavin kinase / FMN adenylyltransferase: A9176_07835.

Further reactions:
  FMN => Riboflavin. FMN + H2O <=> Riboflavin + Orthophosphate (R00548, EC 3.1.3.102). Catalysed by FMN hydrolase / 5-amino-6-(5-phospho-D-ribitylamino)uracil phosphatase: A9176_02415.
  FMN => Reduced FMN. Reduced FMN + NAD+ <=> FMN + NADH + H+ (R05705, EC 1.5.1.39). Catalysed by FMN reductase [NAD(P)H]: A9176_03925.
  FMN => Reduced FMN. Reduced FMN + NADP+ <=> FMN + NADPH + H+ (R05706, EC 1.5.1.39). Catalysed by FMN reductase [NAD(P)H]: A9176_03925.
  Dimethylallyl diphosphate => Dimethylallyl phosphate. Dimethylallyl diphosphate + H2O <=> Dimethylallyl phosphate + Orthophosphate (R12896, EC 3.6.1.-). Catalysed by ADP-ribose diphosphatase: A9176_08050.
  Prenol => Dimethylallyl phosphate. Prenol + ATP <=> Dimethylallyl phosphate + ADP (R12897, EC 2.7.1.-). Catalysed by hydroxyethylthiazole kinase: A9176_01220.

Modules complete in this genome:
  Riboflavin biosynthesis, plants and bacteria, GTP => riboflavin/FMN/FAD (M00125)
